Organism: Merops nubicus. Proteins placed by automatic annotation (unreviewed entries).

Sub-pathway: UMP from uridine
Step 1 of 1: uridine/cytidine kinase (EC 2.7.1.48). Genes: N331_02453 (A0A091S793)
  uridine + ATP = UMP + ADP + H(+) [RHEA:16825]
  cytidine + ATP = CMP + ADP + H(+) [RHEA:24674]
Step 1 of 1: uridine/cytidine kinase (EC 2.7.1.48). Genes: N331_10916 (A0A091QW74)
  cytidine + ATP = CMP + ADP + H(+) [RHEA:24674]
  uridine + ATP = UMP + ADP + H(+) [RHEA:16825]

Pathway: UMP biosynthesis via salvage pathway (pyrimidine metabolism) in Merops nubicus.
